Organism: Myotis lucifugus. Proteins placed by automatic annotation (unreviewed entries).

Sub-pathway: FAD from FMN
Step 1 of 1: FAD synthase (EC 2.7.7.2). Genes: FLAD1 (G1NXS9)
  FMN + ATP + H(+) = FAD + diphosphate [RHEA:17237]

Pathway: FAD biosynthesis (cofactor biosynthesis) in Myotis lucifugus.
